Organism: Brevundimonas viscosa. Proteins placed by automatic annotation (unreviewed entries).

Sub-pathway: L-cysteine from L-serine
Step 1 of 2: serine O-acetyltransferase (EC 2.3.1.30). Genes: SAMN05192570_2205 (A0A1I6S6K3)
  L-serine + acetyl-CoA = O-acetyl-L-serine + CoA [RHEA:24560]

Pathway: L-cysteine biosynthesis (amino-acid biosynthesis) in Brevundimonas viscosa.
